A KEGG organism pathway
Organism: Microtus oregoni (creeping vole) (Eukaryotes > Animals > Mammals > Rodents)
Derived from the reference map by orthology, which does not show that the pathway is active here.

Interactions and regulation (reference wiring, genes placed by orthology)
- ATP is linked to Rhoa/121439342 [RHOA] (relation type not given).
- Rhoa/121439342 [RHOA] indirectly activates Cfl2 group (Cfl2, Cfl1, 121438025 [CFL], 121440819 [CFL], 121446264 [CFL], 121450990 [CFL], 121459837 [CFL]).
- Potassium cation is linked to the complex of Casp1 + Nlrp3 + Pycard (relation type not given).
- The complex of Casp1 + Nlrp3 + Pycard activates Il1b.
- 3',5'-Cyclic AMP is linked to Mapk14 group (Mapk14, Mapk13, Mapk12, Mapk11) and Mapk3/Mapk1 (relation type not given).
- Mapk14 group activates Fos/Jun by phosphorylation.
- Mapk3/Mapk1 activates Fos/Jun by phosphorylation.
- Serping1/121439122 [SERPING1] inhibits the complex of C1r + C1s + C1qa/C1qb/C1qc.
- The complex of C1r + C1s + C1qa/C1qb/C1qc activates the complex of 121435219 [C4]/121435220 [C4] + C2.
- The complex of 121435219 [C4]/121435220 [C4] + C2 indirectly activates 121459351 [C3]/121459724 [C3] and 121462708 [C5].
- C4bpb/121446201 [C4BPA] inhibits 121435219 [C4]/121435220 [C4].
- Irf1 induces expression of Il12a/Il12b.
- Irf8 induces expression of Il12a/Il12b.
- Tlr4 activates the complex of Myd88 + Tirap and Ticam2.
- Tlr4 indirectly activates Mapk3/Mapk1 and Gnai3 group (Gnai3, Gnai2, 121434752 [GNAI], 121437910 [GNAI], 121458947 [GNAI]) by phosphorylation.
- Ticam2 activates Ticam1.
- Ticam1 indirectly activates Irf3.
- Gnai3 group indirectly activates Mapk14 group, Mapk10/Mapk8/Mapk9 and Mapk3/Mapk1 by phosphorylation.
- Mapk10/Mapk8/Mapk9 activates Fos/Jun by phosphorylation.
- Myd88 activates the complex of 121437200 [IRAK1]/121440306 [IRAK1] + Irak4.
- The complex of 121437200 [IRAK1]/121440306 [IRAK1] + Irak4 activates Traf6/121440550 [TRAF6].
- Traf6/121440550 [TRAF6] indirectly activates Mapk14 group and Mapk10/Mapk8/Mapk9 by phosphorylation.
- Traf6/121440550 [TRAF6] indirectly activates Nfkb1/Rela.
- Nod1 indirectly activates Il1a/Il1b.
- Il1a/Il1b indirectly activates Nos2.

Genes
- C1r (121440981): complement C1r subcomponent [K01330; EC 3.4.21.41]
- C1s (121443554): complement C1s subcomponent [K01331; EC 3.4.21.42]
- C2 (121435235): complement C2 [K01332; EC 3.4.21.43]
- Casp1 (121451709): caspase-1 [K01370; EC 3.4.22.36]
- Calml5 (121432548): calmodulin-like protein 5 isoform X1 [K02183]
- 121432747: calmodulin-like protein 3 [K02183]
- Calm2 (121432887): calmodulin-2 [K02183]
- Calm1 (121434435): calmodulin-1 [K02183]
- Calm3 (121449209): calmodulin-3 [K02183]
- 121462368: calmodulin-1 [K02183]
- Calml4 (121465992): calmodulin-like protein 4 isoform X1 [K02183]
- Casp3 (121433874): caspase-3 [K02187; EC 3.4.22.56]
- Nfkb1 (121450269): nuclear factor NF-kappa-B p105 subunit isoform X1 [K02580]
- Tnf (121435312): tumor necrosis factor isoform X1 [K03156]
- 121440550: TNF receptor-associated factor 6 [K03175; EC 2.3.2.27]
- Traf6 (121465651): TNF receptor-associated factor 6 [K03175; EC 2.3.2.27]
- C1qa (121448439): complement C1q subcomponent subunit A [K03986]
- C1qb (121448477): complement C1q subcomponent subunit B [K03987]
- C1qc (121448427): complement C1q subcomponent subunit C [K03988]
- 121435219: complement C4 [K03989]
- 121435220: complement C4-like [K03989]
- 121459351: complement C3-like [K03990]
- 121459724: complement C3 [K03990]
- 121462708: complement C5-like [K03994]
- 121439122: plasma protease C1 inhibitor-like [K04001]
- Serping1 (121439304): plasma protease C1 inhibitor [K04001]
- 121446201: LOW QUALITY PROTEIN: zona pellucida sperm-binding protein 3 receptor-like [K04002]
- C4bpb (121446410): complement component 4 binding protein beta [K04003]
- Mapk3 (121458143): mitogen-activated protein kinase 3 [K04371; EC 2.7.11.24]
- Mapk1 (121464725): mitogen-activated protein kinase 1 [K04371; EC 2.7.11.24]
- Fos (121452580): proto-oncogene c-Fos [K04379]
- Il1a (121460451): interleukin-1 alpha [K04383]
- 121442926: monocyte differentiation antigen CD14-like [K04391]
- 121453127: monocyte differentiation antigen CD14-like [K04391]
- Casp7 (121454121): caspase-7 isoform X1 [K04397; EC 3.4.22.60]
- Mapk10 (121440925): mitogen-activated protein kinase 10 isoform X1 [K04440; EC 2.7.11.24]
- Mapk8 (121455025): mitogen-activated protein kinase 8 isoform X1 [K04440; EC 2.7.11.24]
- Mapk9 (121456117): mitogen-activated protein kinase 9 isoform X1 [K04440; EC 2.7.11.24]
- Mapk14 (121435212): mitogen-activated protein kinase 14 isoform X1 [K04441; EC 2.7.11.24]
- Mapk13 (121435574): mitogen-activated protein kinase 13 [K04441; EC 2.7.11.24]
- Mapk12 (121461212): mitogen-activated protein kinase 12 isoform X1 [K04441; EC 2.7.11.24]
- Mapk11 (121461365): mitogen-activated protein kinase 11 isoform X1 [K04441; EC 2.7.11.24]
- Jun (121448148): transcription factor AP-1 [K04448]
- 121439342: transforming protein RhoA-like isoform X1 [K04513]
- Rhoa (121464173): transforming protein RhoA [K04513]
- Il1b (121460531): interleukin-1 beta [K04519]
- 121434752: guanine nucleotide-binding protein G(i) subunit alpha-1 [K04630]
- 121437910: guanine nucleotide-binding protein G(i) subunit alpha-3 [K04630]
- Gnai3 (121446778): guanine nucleotide-binding protein G(i) subunit alpha-3 [K04630]
- 121458947: guanine nucleotide-binding protein G(i) subunit alpha-1 [K04630]
- Gnai2 (121464390): guanine nucleotide-binding protein G(i) subunit alpha-2 [K04630]
- Myd88 (121464317): myeloid differentiation primary response protein MyD88 [K04729]
- 121437200: interleukin-1 receptor-associated kinase 1 [K04730; EC 2.7.11.1]
- 121440306: interleukin-1 receptor-associated kinase 1-like [K04730; EC 2.7.11.1]
- Irak4 (121441443): interleukin-1 receptor-associated kinase 4 [K04733; EC 2.7.11.1]
- Rela (121454688): transcription factor p65 isoform X1 [K04735]
- Ly96 (121458518): lymphocyte antigen 96 [K05400]
- Tirap (121452013): toll-interleukin 1 receptor (TIR) domain-containing adaptor protein [K05403]
- Il6 (121439902): interleukin-6 [K05405]
- Il12a (121452968): interleukin-12 subunit alpha [K05406]
- Ticam2 (121453175): TRIF-related adaptor molecule [K05409]
- Irf3 (121451666): interferon regulatory factor 3 [K05411]
- Il12b (121464009): interleukin-12 subunit beta [K05425]
- Il23a (121455460): interleukin 23 subunit alpha [K05426]
- Il10 (121446440): interleukin-10 [K05443]
- 121460937: C-X-C motif chemokine 5/6 [K05506]
- Itgb1 (121446963): integrin beta-1 isoform X1 [K05719]
- 121438025: cofilin-1-like [K05765]
- 121440819: cofilin-1 [K05765]
- 121446264: cofilin-1-like [K05765]
- 121450990: cofilin-1-like [K05765]
- Cfl2 (121452566): cofilin-2 [K05765]
- Cfl1 (121454073): cofilin-1 [K05765]
- 121459837: cofilin-1-like [K05765]
- Ticam1 (121459211): TIR domain-containing adapter molecule 1 [K05842]
- Itgam (121457744): integrin alpha-M isoform X1 [K06461]
- Itgb2 (121435487): integrin beta-2 [K06464]
- 121461648: integrin beta-2-like protein [K06464]
- Itga5 (121459683): integrin alpha-5 isoform X1 [K06484]
- Nod1 (121439771): nucleotide-binding oligomerization domain-containing protein 1 [K08727]
- Irf1 (121456494): interferon regulatory factor 1 [K09444]
- 121455396: pulmonary surfactant-associated protein A [K10067]
- Irf8 (121447620): interferon regulatory factor 8 [K10155]
- Tlr4 (121433864): toll-like receptor 4 [K10160]
- Pycard (121457950): apoptosis-associated speck-like protein containing a CARD [K12799]
- Nlrp3 (121456818): NACHT, LRR and PYD domains-containing protein 3 isoform X1 [K12800]
- Nos2 (121456433): nitric oxide synthase, inducible [K13241; EC 1.14.13.39]

The pathway described above: Pertussis - Microtus oregoni (creeping vole)
KEGG pathway morg05133
Class: Human Diseases > Infectious disease: bacterial
